# Multi-process regulation > circadian clock system > circadian clock regulator (TIC)

Organism: Triticum turgidum
Source: MapMan bin assignment (PLAZA 5.0)

Genes assigned to this bin (2):
- TRITD2Av1G070640
- TRITD2Bv1G080000

Identifier: 27.1.7
Parent bin: Multi-process regulation > circadian clock system
